Pathway: Tropane, piperidine and pyridine alkaloid biosynthesis - Beta vulgaris (sugar beet)
KEGG pathway bvg00960
Organism: Beta vulgaris (sugar beet) (Eukaryotes > Plants > Eudicots > Goosefoot family)
Derived from the reference map by orthology, which does not show that the pathway is active here.
Class: Metabolism > Biosynthesis of other secondary metabolites

Reactions
* Cadaverine => 5-Aminopentanal. Cadaverine + H2O + Oxygen <=> 5-Aminopentanal + Ammonia + Hydrogen peroxide (R06740, EC 1.4.3.21). Catalysed by primary-amine oxidase: LOC104892095 (104892095), LOC104884038 (104884038), LOC104892088 (104892088), LOC104892090 (104892090), LOC104892124 (104892124), LOC104897280 (104897280), LOC104894341 (104894341).
* Phenylpyruvate => Phenyllactate. Phenyllactate + NAD+ <=> Phenylpyruvate + NADH + H+ (R01370, EC 1.1.1.237). Catalysed by hydroxyphenylpyruvate reductase: 104904687.
* Phenylpyruvate => Phenyllactate. Phenyllactate + NADP+ <=> Phenylpyruvate + NADPH + H+ (R01371, EC 1.1.1.237). Catalysed by hydroxyphenylpyruvate reductase: 104904687.
* L-Phenylalanine <=> Phenylpyruvate. L-Phenylalanine + 2-Oxoglutarate <=> Phenylpyruvate + L-Glutamate (R00694, EC 2.6.1.1, 2.6.1.5, 2.6.1.9). Catalysed by aspartate aminotransferase, chloroplastic: 104883049; tyrosine aminotransferase: LOC104883287 (104883287), LOC104883286 (104883286), LOC104891474 (104891474), LOC104893267 (104893267); histidinol-phosphate aminotransferase: LOC104893085 (104893085); aspartate aminotransferase, cytoplasmic: 104906385, 104902228; aspartate aminotransferase, mitochondrial: 104903410; bifunctional aspartate aminotransferase and glutamate/aspartate-prephenate aminotransferase: 104908254, 104890616.
* N-Methylputrescine => 1-Methylpyrrolinium. N-Methylputrescine + Oxygen + H+ <=> 1-Methylpyrrolinium + Hydrogen peroxide + Ammonia (R04027, EC 1.4.3.21). Catalysed by primary-amine oxidase: LOC104892095, LOC104884038, LOC104892088, LOC104892090, LOC104892124, LOC104897280, LOC104894341.
* Tropinone => Tropine. Tropine + NADP+ <=> Tropinone + NADPH + H+ (R02832, EC 1.1.1.206). Catalysed by tropinone reductase I: 104883169, 104904607, 104891675, 104900052, 104900054, 104900055.

Other genes on the map
* LOC104903734 (104903734): chalcone synthase-like [K00660; EC 2.3.1.74]
* LOC104905367 (104905367): chalcone synthase [K00660; EC 2.3.1.74]
* LOC104905366 (104905366): chalcone synthase 3 [K00660; EC 2.3.1.74]
* LOC104905365 (104905365): chalcone synthase 3 [K00660; EC 2.3.1.74]
* LOC109136247 (109136247): chalcone synthase 3-like [K00660; EC 2.3.1.74]
* LOC104887630 (104887630): chalcone synthase 2-like [K00660; EC 2.3.1.74]
* 104887632: chalcone synthase 2-like [K00660; EC 2.3.1.74]
* LOC104897651 (104897651): chalcone synthase [K00660; EC 2.3.1.74]
* LOC104897756 (104897756): chalcone synthase [K00660; EC 2.3.1.74]
